EMBL GEMs Desulfuromusa kysingii DSM 7343: Glutamate metabolism
Organism: Desulfuromusa kysingii DSM 7343
7 reactions and 9 genes.
The model file names no subsystems; reactions are grouped by the subsystem or pathway that their identifiers have in BiGG, VMH, KEGG or MetaCyc, so a group may be only a fragment of its pathway.

reaction | equation | compartment | EC | gene rule | PMID
Glutamine synthetase | ATP + L-Glutamate + Ammonium -> ADP + L-Glutamine + H+ + Phosphate | cytosol | 6.3.1.2 | WP_092348054.1 or WP_092348554.1 | -
Glutaminase | L-Glutamine + H2O -> L-Glutamate + Ammonium | cytosol | 6.3.5.5 | WP_092348557.1 | -
Glutamate Decarboxylase | L-Glutamate + H+ -> 4-Aminobutanoate + CO2 | cytosol | 4.1.1.15 | WP_092344450.1 | -
Glutamate dehydrogenase  NAD | L-Glutamate + H2O + NAD+ -> 2-Oxoglutarate + H+ + NADH + Ammonium | cytosol | 1.4.1.4 | WP_092344166.1 or WP_092346135.1 | -
Glutamate dehydrogenase (NADP) | L-Glutamate + H2O + NADP+ <-> 2-Oxoglutarate + H+ + NADPH + Ammonium | cytosol | 1.4.1.4 | WP_092349249.1 | -
Glutamate synthase  NADH2 | 2-Oxoglutarate + L-Glutamine + H+ + NADH -> 2 L-Glutamate + NAD+ | cytosol | 1.4.1.14 | WP_092347331.1 | -
Glutamate synthase (NADPH) | 2-Oxoglutarate + L-Glutamine + H+ + NADPH -> 2 L-Glutamate + NADP+ | cytosol | 1.4.1.13 | WP_092347331.1 and WP_092347334.1 | -